A KEGG organism pathway
Organism: Arthrobacter oryzae (Prokaryotes > Bacteria > Actinomycetota > Arthrobacter)
Projected from a reference pathway through KEGG orthologs, so not all of it need apply to this organism.

Reactions
* Benzoyl phosphate => Benzoate. Benzoyl phosphate + H2O <=> Benzoate + Orthophosphate (R01421, EC 3.6.1.7). Catalysed by acylphosphatase: Q8Z05_12625.
* Phenol => Catechol. Phenol + Oxygen + NADPH + H+ <=> Catechol + NADP+ + H2O (R00815, EC 1.14.13.7). Catalysed by phenol 2-monooxygenase (NADPH): Q8Z05_04545.
* Crotonoyl-CoA => (S)-3-Hydroxybutanoyl-CoA. (S)-3-Hydroxybutanoyl-CoA <=> Crotonoyl-CoA + H2O (R03026, EC 4.2.1.17). Catalysed by enoyl-CoA hydratase: Q8Z05_10215.
* Benzamide => Benzoate. Benzamide + H2O <=> Benzoate + Ammonia (R05590, EC 3.5.1.4). Catalysed by amidase: Q8Z05_12495, Q8Z05_08735.

The pathway described above: Aminobenzoate degradation - Arthrobacter oryzae
KEGG pathway aod00627
Class: Metabolism > Xenobiotics biodegradation and metabolism
